Glycogen metabolism in Glossina palpalis gambiensis

Class: Glycan biosynthesis. Proteins placed by automatic annotation (unreviewed entries).

Other members. Genes: GPPI004208 (A0A1B0APT6), GPPI008600 (A0A1B0AU26), GPPI021850 (A0A1B0B833), GPPI023574 (A0A1B0BA24), GPPI025679 (A0A1B0BCG8)
